RAB geranylgeranylation

Organism: Caenorhabditis elegans
Source: Reactome R-CEL-8873719

Inferred computationally, by protein orthology, from the curated human pathway; names of forms and residue numbers follow that pathway's proteins.

Part of: Post-translational protein modification

PMID: 25402849, 8349690, 18532927, 22065758, 20937701, 20512138, 22251903, 8631982, 8662963, 14574414, 7957092, 25341920, 19603039, 16855591, 23898197, 22694141, 7991565, 8164745, 1944536

Steps, following the curated links (steps without a link are placed after those that make their inputs):

Step 1: FarC-PTP4A2 binds RABGGTB
Equation: ptp-4A2 {S-farnesyl-L-cysteine at 164} + RABGGTB (ggtb-1) => FarC-PTP4A2:RABGGTB
Takes place in: cytosol
Where:
  FarC-PTP4A2:RABGGTB = complex of ptp-4A2 {S-farnesyl-L-cysteine at 164}, RABGGTB (ggtb-1)
PMID: 11447212, 22694141

Step 2: RABGGTA and RABGGTB bind
Equation: RABGGTA (M57.2) + RABGGTB (ggtb-1) => RABGGTA:RABGGTB
Takes place in: cytosol
Negative regulators: FarC-PTP4A2:RABGGTB
Where:
  RABGGTA:RABGGTB = complex of RABGGTA (M57.2), RABGGTB (ggtb-1)
PMID: 18532927, 11447212, 26969162, 25341920, 19603039, 22694141, 16401880
Leads to: step 3

Step 3: RGGT binds the RAB-binding subunit
Equation: rep-1 + geranylgeranyl diphosphate + RABGGTA:RABGGTB => RABGGTA:RABGGTB:CHMs:GGPP
Takes place in: cytosol
Where:
  geranylgeranyl diphosphate = 2-trans,6-trans,10-trans-geranylgeranyl diphosphate
  RABGGTA:RABGGTB:CHMs:GGPP = complex of rep-1, geranylgeranyl diphosphate, RABGGTA:RABGGTB
PMID: 11141079, 11675392, 18532927, 8513495, 22694141, 16401880
Leads to: step 4

Step 4: RGGT:CHM binds RABs
Equation: RABs:GDP + RABGGTA:RABGGTB:CHMs:GGPP => RGGT:CHMs:RABs:GDP
Takes place in: cytosol
Where:
  RABs:GDP = complex of GDP, RABs
  RABs = any of rab-1, unc-108(2-212), RAB3A (rab-3), rab-5, rab-8, RAB11A (rab-11.1), Homologues of RAB11B, Homologues of RAB13, glo-1, Homologues of RAB2B, RAB3B (rab-3), RAB3C (rab-3), RAB3D (rab-3), Homologues of RAB6A, RAB6B (rab-6.2), rab-7, Homologues of RAB8B, RAB10 (rab-10), Homologues of RAB12, rab-14, RAB18 (rab-18), rab-19(1-217), rab-21, Homologues of RAB25, rab-37(1-256), aex-6, rab-30, RAB33A (rab-33), RAB33B (rab-33), rab-35, RAB39A (rab-39), RAB39B (rab-39), Homologues of RAB41, rabr-2
  Homologues of RAB11B = any of RAB11B (rab-11.1), rab-11.2(2-215)
  Homologues of RAB13 = any of rab-8, rabr-1
  Homologues of RAB2B = any of unc-108(1-216), rabr-4, rabr-3
  Homologues of RAB6A = any of RAB6A (rab-6.1), RAB6A (rab-6.2)
  Homologues of RAB8B = any of rab-8, rabr-1
  Homologues of RAB12 = any of rab-8, rabr-1
  Homologues of RAB25 = any of RAB25 (rab-11.1), rab-11.2(1-210)
  Homologues of RAB41 = any of RAB41 (rab-6.1), RAB41 (rab-6.2)
  RGGT:CHMs:RABs:GDP = complex of RABs:GDP, RABGGTA:RABGGTB:CHMs:GGPP
PMID: 8631982, 8662963, 11141079, 11675392, 18532927, 7957092, 8513495
Leads to: step 5

Step 5: RGGT geranylgeranylates RAB proteins
Equation: RGGT:CHMs:RABs:GDP + geranylgeranyl diphosphate => PPi + CHMs:GGC-RABs:GDP + RGGTA:RGGTB:GGPP
Takes place in: cytosol
Catalyst: RGGT:CHMs:RABs:GDP, (2E,6E)-farnesyl diphosphate synthase activity (active unit: RABGGTA:RABGGTB) (EC 2.5.1.10)
Where:
  CHMs:GGC-RABs:GDP = complex of rep-1, GGC-RABs:GDP
  GGC-RABs:GDP = complex of GGC-RABs, GDP
  GGC-RABs = any of rab-1 {S-geranylgeranyl-L-cysteine at 204, S-geranylgeranyl-L-cysteine at 205}, GGC-RAB2A (unc-108), GGC-RAB3A (rab-3), rab-5 {S-geranylgeranyl-L-cysteine at 212, S-geranylgeranyl-L-cysteine at 213}, rab-8 {S-geranylgeranyl-L-cysteine at 204}, GGC-RAB11A (rab-11.1), Homologues of GGC-RAB11B, Homologues of GGC-RAB13, glo-1 {S-geranylgeranyl-L-cysteine at 208}, Homologues of GGC-RAB2B, GGC-RAB3B (rab-3), GGC-RAB3C (rab-3), GGC-RAB3D (rab-3), Homologues of GGC-RAB6A, GGC-RAB6B (rab-6.2), rab-7 {S-geranylgeranyl-L-cysteine at 205, S-geranylgeranyl-L-cysteine at 221}, Homologues of GGC-RAB8B, GGC-RAB10 (rab-10), Homologues of GGC-RAB12, GGC-RAB14 (rab-14), GGC-RAB18 (rab-18), GGC-RAB19 (rab-19), GGC-RAB21 (rab-21), Homologues of GGC-RAB25, GGC-RAB26 (rab-37), aex-6 {S-geranylgeranyl-L-cysteine at 219, S-geranylgeranyl-L-cysteine at 221}, GGC-RAB30 (rab-30), GGC-RAB33A (rab-33), GGC-RAB33B (rab-33), GGC-RAB35 (rab-35), GGC-RAB39A (rab-39), GGC-RAB39B (rab-39), Homologues of GGC-RAB41, rabr-2 {S-geranylgeranyl-L-cysteine at 1019, S-geranylgeranyl-L-cysteine at 1020}
  GGC-RAB2A (unc-108): with S-geranylgeranyl-L-cysteine at 211, S-geranylgeranyl-L-cysteine at 212
  GGC-RAB3A (rab-3): with S-geranylgeranyl-L-cysteine at 218, S-geranylgeranyl-L-cysteine at 220
  GGC-RAB11A (rab-11.1): with S-geranylgeranyl-L-cysteine at 212, S-geranylgeranyl-L-cysteine at 213
  Homologues of GGC-RAB11B = any of GGC-RAB11B (rab-11.1), rab-11.2(2-215) {S-geranylgeranyl-L-cysteine at 214, S-geranylgeranyl-L-cysteine at 215}
  GGC-RAB11B (rab-11.1): with S-geranylgeranyl-L-cysteine at 214, S-geranylgeranyl-L-cysteine at 215
  Homologues of GGC-RAB13 = any of rab-8 {S-geranylgeranyl-L-cysteine at 200}, rabr-1 {S-geranylgeranyl-L-cysteine at 200}
  Homologues of GGC-RAB2B = any of GGC-RAB2B (unc-108), rabr-4 {S-geranylgeranyl-L-cysteine at 215, S-geranylgeranyl-L-cysteine at 216}, rabr-3 {S-geranylgeranyl-L-cysteine at 215, S-geranylgeranyl-L-cysteine at 216}
  GGC-RAB2B (unc-108): with S-geranylgeranyl-L-cysteine at 215, S-geranylgeranyl-L-cysteine at 216
  GGC-RAB3B (rab-3): with S-geranylgeranyl-L-cysteine at 217, S-geranylgeranyl-L-cysteine at 219
  GGC-RAB3C (rab-3): with S-geranylgeranyl-L-cysteine at 225, S-geranylgeranyl-L-cysteine at 227
  GGC-RAB3D (rab-3): with S-geranylgeranyl-L-cysteine at 217, S-geranylgeranyl-L-cysteine at 219
  Homologues of GGC-RAB6A = any of GGC-RAB6A (rab-6.1), GGC-RAB6A (rab-6.2)
  GGC-RAB6A (rab-6.1): with S-geranylgeranyl-L-cysteine at 206, S-geranylgeranyl-L-cysteine at 208
  GGC-RAB6A (rab-6.2): with S-geranylgeranyl-L-cysteine at 206, S-geranylgeranyl-L-cysteine at 208
  GGC-RAB6B (rab-6.2): with S-geranylgeranyl-L-cysteine at 206, S-geranylgeranyl-L-cysteine at 208
  Homologues of GGC-RAB8B = any of rab-8 {S-geranylgeranyl-L-cysteine at 204}, rabr-1 {S-geranylgeranyl-L-cysteine at 204}
  GGC-RAB10 (rab-10): with S-geranylgeranyl-L-cysteine at 199, S-geranylgeranyl-L-cysteine at 200
  Homologues of GGC-RAB12 = any of rab-8 {S-geranylgeranyl-L-cysteine at 243, S-geranylgeranyl-L-cysteine at 244}, rabr-1 {S-geranylgeranyl-L-cysteine at 243, S-geranylgeranyl-L-cysteine at 244}
  GGC-RAB14 (rab-14): with S-geranylgeranyl-L-cysteine at 213, S-geranylgeranyl-L-cysteine at 215
  GGC-RAB18 (rab-18): with S-geranylgeranyl-L-cysteine at 203
  GGC-RAB19 (rab-19): with S-geranylgeranyl-L-cysteine at 215, S-geranylgeranyl-L-cysteine at 217
  GGC-RAB21 (rab-21): with S-geranylgeranyl-L-cysteine at 221, S-geranylgeranyl-L-cysteine at 222
  Homologues of GGC-RAB25 = any of GGC-RAB25 (rab-11.1), rab-11.2(1-210) {S-geranylgeranyl-L-cysteine at 209, S-geranylgeranyl-L-cysteine at 210}
  GGC-RAB25 (rab-11.1): with S-geranylgeranyl-L-cysteine at 209, S-geranylgeranyl-L-cysteine at 210
  GGC-RAB26 (rab-37): with S-geranylgeranyl-L-cysteine at 253, S-geranylgeranyl-L-cysteine at 254
  GGC-RAB30 (rab-30): with S-geranylgeranyl-L-cysteine at 199, S-geranylgeranyl-L-cysteine at 200
  GGC-RAB33A (rab-33): with S-geranylgeranyl-L-cysteine at 235, S-geranylgeranyl-L-cysteine at 237
  GGC-RAB33B (rab-33): with S-geranylgeranyl-L-cysteine at 227, S-geranylgeranyl-L-cysteine at 229
  GGC-RAB35 (rab-35): with S-geranylgeranyl-L-cysteine at 200, S-geranylgeranyl-L-cysteine at 201
  GGC-RAB39A (rab-39): with S-geranylgeranyl-L-cysteine at 215, S-geranylgeranyl-L-cysteine at 217
  GGC-RAB39B (rab-39): with S-geranylgeranyl-L-cysteine at 211, S-geranylgeranyl-L-cysteine at 213
  Homologues of GGC-RAB41 = any of GGC-RAB41 (rab-6.1), GGC-RAB41 (rab-6.2)
  GGC-RAB41 (rab-6.1): with S-geranylgeranyl-L-cysteine at 222
  GGC-RAB41 (rab-6.2): with S-geranylgeranyl-L-cysteine at 222
  RGGTA:RGGTB:GGPP = complex of RABGGTA (M57.2), RABGGTB (ggtb-1), geranylgeranyl diphosphate
PMID: 24023390, 18532927, 8349690, 8375503, 1648736, 8631982, 8836150, 8662963, 17411337, 7957092, 25341920, 19603039, 7991565, 17114793, 11389151, 8164745

Genes (30): M57.2, aex-6, ggtb-1, glo-1, ptp-4A2, rab-1, rab-10, rab-11.1, rab-11.2, rab-14, rab-18, rab-19, rab-21, rab-3, rab-30, rab-33, rab-35, rab-37, rab-39, rab-5, rab-6.1, rab-6.2, rab-7, rab-8, rabr-1, rabr-2, rabr-3, rabr-4, rep-1, unc-108